Carbohydrate-active enzymes of one genome, by CAZy family (locus or protein name [GenBank protein]).
Glycoside Hydrolases (GH) in 5 proteins; GlycosylTransferases (GT) in 5 proteins; Carbohydrate-Binding Modules (CBM) in 7 proteins

GH23 (1): KEA69_00210 [QUJ86547.1]
GH23+CBM50+CBM50 (1): KEA69_03110 [QUJ86147.1]
GH57 (2): KEA69_01775 [QUJ86815.1]; KEA69_00760 [QUJ86644.1]
GH63 (1): KEA69_04615 [QUJ86415.1]
GT26 (1): KEA69_01410 [QUJ86753.1]
GT28 (1): KEA69_02600 (MurG) [QUJ86954.1]
GT51 (1): KEA69_03535 [QUJ86219.1]
GT119 (2): KEA69_02480 (RodA) [QUJ86937.1]; KEA69_01920 (FtsW) [QUJ86840.1]
CBM50 (4): KEA69_01315 [QUJ86738.1]; KEA69_00205 [QUJ86546.1]; KEA69_03540 [QUJ87007.1]; KEA69_00800 [QUJ86652.1]
CBM50+CBM50 (2): KEA69_02195 [QUJ86889.1]; KEA69_04295 [QUJ86359.1]

This is Treponema pallidum UAB516xi.